# Protein biosynthesis > ribosome biogenesis > small ribosomal subunit (SSU) > SSU proteome > component RPS9

Organism: Oryza sativa Kitaake
Source: MapMan bin assignment (PLAZA 5.0)

Genes assigned to this bin (3):
- OsKitaake11g190100
- OsKitaake03g043300
- OsKitaake11g190200

Identifier: 17.1.3.1.10
Parent bin: Protein biosynthesis > ribosome biogenesis > small ribosomal subunit (SSU) > SSU proteome
